BLISTERING, ACANTHOLYTIC, OF ORAL AND LARYNGEAL MUCOSA
Mus musculus, Rat Genome Database disease ontology annotations

A disease characterized by suprabasal acantholytic blisters limited to the oral and laryngeal mucosa.

Identifier: DOID:9005119
Synonyms: ABOLM; acantholytic blistering of the oral and laryngeal mucosa
Parent terms: is a laryngeal disease; is a Oral Manifestations; is a Blister
Evidence codes: ISO sequence orthology

Genes annotated directly (1):
- Dsg3 (desmoglein 3): ISO from OMIM; ISO from ClinVar PMID:25741868
